Pathway: One carbon pool by folate - Stutzerimonas zhaodongensis
KEGG pathway pzd00670
Organism: Stutzerimonas zhaodongensis (Prokaryotes > Bacteria > other Gammaproteobacteria > Stutzerimonas)
Derived from the reference map by orthology, which does not show that the pathway is active here.
Class: Metabolism > Metabolism of cofactors and vitamins

## Betaine biosynthesis, choline => betaine (module M00555, complete in this genome)
Step 1: Choline => Betaine aldehyde. Choline + Acceptor <=> Betaine aldehyde + Reduced acceptor (R01025, EC 1.1.99.1). Catalysed by choline dehydrogenase: betA (KQ248_18175).
Step 2: Betaine aldehyde => Betaine. Betaine aldehyde + NAD+ + H2O <=> Betaine + NADH + 2 H+ (R02565, EC 1.2.1.8). Catalysed by betaine-aldehyde dehydrogenase: betB (KQ248_18180). Alternatively: Betaine aldehyde + NADP+ + H2O <=> Betaine + NADPH + 2 H+ (R02566, EC 1.2.1.8). Catalysed by betaine-aldehyde dehydrogenase: betB.

## C1-unit interconversion, prokaryotes (module M00140, partly present)
Step 1: Tetrahydrofolate <=> 5,10-Methylenetetrahydrofolate. 5,10-Methylenetetrahydrofolate + Glycine + H2O <=> Tetrahydrofolate + L-Serine (R00945, EC 2.1.2.1). Catalysed by glycine hydroxymethyltransferase: KQ248_00425.
Step 2: 5,10-Methylenetetrahydrofolate <=> 5,10-Methenyltetrahydrofolate. 5,10-Methylenetetrahydrofolate + NADP+ <=> 5,10-Methenyltetrahydrofolate + NADPH (R01220, EC 1.5.1.5). Catalysed by methylenetetrahydrofolate dehydrogenase (NADP+) / methenyltetrahydrofolate cyclohydrolase: folD (KQ248_16135).
Step 3: 5,10-Methenyltetrahydrofolate <=> 10-Formyltetrahydrofolate. 5,10-Methenyltetrahydrofolate + H2O <=> 10-Formyltetrahydrofolate + H+ (R01655, EC 3.5.4.9). Catalysed by methylenetetrahydrofolate dehydrogenase (NADP+) / methenyltetrahydrofolate cyclohydrolase: folD.
Step 4: 10-Formyltetrahydrofolate <=> Tetrahydrofolate. Reaction R00943. No gene is listed for this step.

## Methionine degradation (module M00035, partly present)
Step 1: L-Methionine => S-Adenosyl-L-methionine. Orthophosphate + Diphosphate + S-Adenosyl-L-methionine <=> ATP + L-Methionine + H2O (R00177, EC 2.5.1.6). Catalysed by S-adenosylmethionine synthetase: metK (KQ248_06740).
Step 2: S-Adenosyl-L-methionine => S-Adenosyl-L-homocysteine. S-Adenosyl-L-methionine + DNA cytosine <=> S-Adenosyl-L-homocysteine + 5-Methylcytosine in DNA (R04858, EC 2.1.1.37). Catalysed by DNA (cytosine-5)-methyltransferase 1: KQ248_22855.
Step 3: S-Adenosyl-L-homocysteine => L-Homocysteine. S-Adenosyl-L-homocysteine + H2O <=> Adenosine + L-Homocysteine (R00192, EC 3.13.2.1). Catalysed by adenosylhomocysteinase: ahcY (KQ248_06695).
Step 4: L-Serine + L-Homocysteine => L-Cystathionine. Reaction R01290. No gene is listed for this step.

## Further reactions
* 5-Methyltetrahydrofolate <=> Tetrahydrofolate. 5-Methyltetrahydrofolate + L-Homocysteine <=> Tetrahydrofolate + L-Methionine (R00946, EC 2.1.1.13). Catalysed by 5-methyltetrahydrofolate--homocysteine methyltransferase: metH (KQ248_16275).
* Tetrahydrofolate <=> 5,10-Methylenetetrahydrofolate. [Protein]-S8-aminomethyldihydrolipoyllysine + Tetrahydrofolate <=> Dihydrolipoylprotein + 5,10-Methylenetetrahydrofolate + Ammonia (R04125, EC 2.1.2.10). Catalysed by glycine cleavage system T protein (aminomethyltransferase): gcvT (KQ248_06030).
* 5,10-Methylenetetrahydrofolate <=> Dihydrofolate. dUMP + 5,10-Methylenetetrahydrofolate <=> Dihydrofolate + dTMP (R02101, EC 2.1.1.45). Catalysed by thymidylate synthase: KQ248_02100.
* Dihydrofolate <=> Tetrahydrofolate. Tetrahydrofolate + NAD+ <=> Dihydrofolate + NADH + H+ (R00936, EC 1.5.1.3). Catalysed by dihydrofolate reductase: KQ248_06285; dihydromonapterin reductase / dihydrofolate reductase: folM (KQ248_21110).
* Dihydrofolate <=> Tetrahydrofolate. Tetrahydrofolate + NADP+ <=> Dihydrofolate + NADPH + H+ (R00939, EC 1.5.1.3). Catalysed by dihydrofolate reductase: KQ248_06285; dihydromonapterin reductase / dihydrofolate reductase: folM.
* 5,10-Methylenetetrahydrofolate => 5-Methyltetrahydrofolate. 5-Methyltetrahydrofolate + NAD+ <=> 5,10-Methylenetetrahydrofolate + NADH + H+ (R07168, EC 1.5.1.54). Catalysed by methylenetetrahydrofolate reductase (NADH): metF (KQ248_06690).
* 5,10-Methenyltetrahydrofolate => Folinic acid. Folinic acid <=> 5,10-Methenyltetrahydrofolate + H2O (R02300, EC 2.1.2.10). Catalysed by glycine cleavage system T protein (aminomethyltransferase): gcvT.
* Folinic acid => 5,10-Methenyltetrahydrofolate. ATP + Folinic acid + H+ <=> ADP + Orthophosphate + 5,10-Methenyltetrahydrofolate (R02301, EC 6.3.3.2). Catalysed by 5-formyltetrahydrofolate cyclo-ligase: KQ248_05980.
* 5,10-Methenyltetrahydrofolate => Tetrahydrofolate. 5'-Phosphoribosylglycinamide + 5,10-Methenyltetrahydrofolate + H2O <=> 5'-Phosphoribosyl-N-formylglycinamide + Tetrahydrofolate (R04326, EC 2.1.2.2). Catalysed by phosphoribosylglycinamide formyltransferase 1: purN (KQ248_19070).
* 10-Formyltetrahydrofolate => Tetrahydrofolate. 10-Formyltetrahydrofolate + H2O <=> Formate + Tetrahydrofolate (R00944, EC 3.5.1.10). Catalysed by formyltetrahydrofolate deformylase: purU (KQ248_20985).
* 10-Formyltetrahydrofolate <=> Tetrahydrofolate. 10-Formyltetrahydrofolate + 5'-Phosphoribosylglycinamide <=> Tetrahydrofolate + 5'-Phosphoribosyl-N-formylglycinamide (R04325, EC 2.1.2.2). Catalysed by phosphoribosylglycinamide formyltransferase 1: purN.
* 10-Formyltetrahydrofolate <=> Tetrahydrofolate. 10-Formyltetrahydrofolate + 1-(5'-Phosphoribosyl)-5-amino-4-imidazolecarboxamide <=> Tetrahydrofolate + 1-(5'-Phosphoribosyl)-5-formamido-4-imidazolecarboxamide (R04560, EC 2.1.2.3). Catalysed by phosphoribosylaminoimidazolecarboxamide formyltransferase / IMP cyclohydrolase: purH (KQ248_09985).
* Folate => Tetrahydrofolate. Tetrahydrofolate + 2 NAD+ <=> Folate + 2 NADH + 2 H+ (R00937, EC 1.5.1.3). Catalysed by dihydrofolate reductase: KQ248_06285.
* Folate => Tetrahydrofolate. Tetrahydrofolate + 2 NADP+ <=> Folate + 2 NADPH + 2 H+ (R00940, EC 1.5.1.3). Catalysed by dihydrofolate reductase: KQ248_06285.
* Folate <=> Dihydrofolate. Dihydrofolate + NAD+ <=> Folate + NADH + H+ (R02235, EC 1.5.1.3). Catalysed by dihydrofolate reductase: KQ248_06285.
* Folate <=> Dihydrofolate. Dihydrofolate + NADP+ <=> Folate + NADPH + H+ (R02236, EC 1.5.1.3). Catalysed by dihydrofolate reductase: KQ248_06285.

## Other genes on the map
* gcvP (KQ248_06040): aminomethyl-transferring glycine dehydrogenase [K00281; EC 1.4.4.2]
* lpdA (KQ248_13805): dihydrolipoyl dehydrogenase [K00382; EC 1.8.1.4]
* gcvH (KQ248_06035): glycine cleavage system protein GcvH [K02437]

## Modules complete in this genome
* Betaine biosynthesis, choline => betaine (M00555)
* Glycine cleavage system (M00621)
